One subsystem of AGORA2 Lactobacillus siliginis DSM 22696, a genome-scale metabolic model of Lactobacillus siliginis DSM 22696, version 2.01: 3 reactions and 4 genes.
Reactions are grouped by the subsystem they have in other AGORA2 strains.

reaction | equation | compartment | EC | gene rule | PMID
Alanyl Aminopeptidase (Cys-Gly) | L-cysteinylglycine + Water → L-cysteine + Glycine | cytoplasm | 3.4.11.1, 3.4.11.2, 3.4.11.23, 3.4.13.-, 3.4.13.18 | Lactobacillus_siliginis_DSM_22696__.RAST.CDS.174 or Lactobacillus_siliginis_DSM_22696__.RAST.CDS.1787 or Lactobacillus_siliginis_DSM_22696__.RAST.CDS.763 | -
Gamma-glutamyltransferase | L-cysteinylglycine + L-glutamate → Reduced glutathione + Water | cytoplasm | 2.3.2.2 | - | -
Glutathione Peroxidase | 2 Reduced glutathione + Hydrogen peroxide → Oxidized glutathione + 2 Water | cytoplasm | 1.11.1.9 | Lactobacillus_siliginis_DSM_22696__.RAST.CDS.470 | -

Genes: Lactobacillus_siliginis_DSM_22696__.RAST.CDS.174, Lactobacillus_siliginis_DSM_22696__.RAST.CDS.1787, Lactobacillus_siliginis_DSM_22696__.RAST.CDS.763, Lactobacillus_siliginis_DSM_22696__.RAST.CDS.470

Subsystem: Glutathione metabolism